# Prostate cancer - Trachypithecus francoisi (Francois's langur)
KEGG pathway tfn05215
Organism: Trachypithecus francoisi (Francois's langur) (Eukaryotes > Animals > Mammals > Primates)
The steps and any description are KEGG's general ones. This genome's genes are matched to them by orthology.
Class: Human Diseases > Cancer: specific types

Prostate cancer constitutes a major health problem in Western countries. It is the most frequently diagnosed cancer among men and the second leading cause of male cancer deaths. The identification of key molecular alterations in prostate-cancer cells implicates carcinogen defenses (GSTP1), growth-factor-signaling pathways (NKX3.1, PTEN, and p27), and androgens (AR) as critical determinants of the phenotype of prostate-cancer cells. Glutathione S-transferases (GSTP1) are detoxifying enzymes. Cells of prostatic intraepithelial neoplasia, devoid of GSTP1, undergo genomic damage mediated by carcinogens. NKX3.1, PTEN, and p27 regulate the growth and survival of prostate cells in the normal prostate. Inadequate levels of PTEN and NKX3.1 lead to a reduction in p27 levels and to increased proliferation and decreased apoptosis. Androgen receptor (AR) is a transcription factor that is normally activated by its androgen ligand. During androgen withdrawal therapy, the AR signal transduction pathway also could be activated by amplification of the AR gene, by AR gene mutations, or by altered activity of AR coactivators. Through these mechanisms, tumor cells lead to the emergence of androgen-independent prostate cancer.

Interactions and regulation (reference wiring, genes placed by orthology):
  Key: -> activation, -| inhibition, => induced expression, =| repressed expression, --- binding, -+- dissociation, ..> indirect effect, -/- lost interaction, ... state change.
  GSTP1 -/- 2-Amino-1-methyl-6-phenylimidazo[4,5-b]pyridine
  CDKN1B -/- the complex of CDK2 + CCNE2/CCNE1
  the complex of CDK2 + CCNE2/CCNE1 phosphorylates RB1
  PTEN -/- Phosphatidylinositol-3,4,5-trisphosphate
  NKX3-1 -/- AKT1/AKT3/AKT2
  AKT1/AKT3/AKT2 -> MDM2; CHUK/IKBKB/IKBKG; MTOR (phosphorylation)
  AKT1/AKT3/AKT2 -| CASP9; BAD; FOXO1; CDKN1A; CDKN1B; GSK3B (phosphorylation)
  CHUK/IKBKB/IKBKG phosphorylates NFKBIA
  MDM2 -| TP53
  GSK3B -| ATF4 group (ATF4, CREB1, CREB5, CREB3L2, CREB3L3, CREB3L1, CREB3); CTNNB1 (phosphorylation)
  ATF4 group -| EP300/CREBBP
  EP300/CREBBP -/- TP53
  CTNNB1 -| EP300/CREBBP
  CTNNB1 -> TCF7 group (TCF7, TCF7L1, TCF7L2, LEF1)
  TCF7 group => CCND1
  E2F1/E2F2/E2F3 -+- RB1
  EGF group (EGF, PDGFA, PDGFB, INS, PDGFD, IGF1, TGFA) -> EGFR group (EGFR, FGFR1, PDGFRA, ERBB2, INSRR, IGF1R, PDGFRB, FGFR2)
  EGFR group -> PIK3CA group (PIK3CA, PIK3CB, PIK3CD, PIK3R1, PIK3R2, PIK3R3); GRB2
  PIK3CA group -> 117083793 [PDPK1]; AKT1/AKT3/AKT2 via Phosphatidylinositol-3,4,5-trisphosphate
  117083793 [PDPK1] -> AKT1/AKT3/AKT2 (phosphorylation)
  GRB2 -> SOS1/SOS2
  SOS1/SOS2 -> HRAS/NRAS
  HRAS/NRAS -> BRAF group (BRAF, RAF1, ARAF, 117084479 [RAF1])
  BRAF group -> MAP2K1/MAP2K2 (phosphorylation)
  MAP2K1/MAP2K2 -> MAPK3/MAPK1 (phosphorylation)
  MAPK3/MAPK1 ..> AR/117083296 [AR]
  AR/117083296 [AR] => 117091652 [KLK3]
  NFKB1/RELA -+- NFKBIA
  NFKB1/RELA => BCL2
  Dihydrotestosterone -> the complex of AR/117083296 [AR] + HSP90AA1 group (HSP90AA1, HSP90AB1, HSP90B1, 117069698 [HSP90A], 117074457 [HSP90A], 117082707 [HSP90A])
  the complex of AR/117083296 [AR] + HSP90AA1 group -> AR/117083296 [AR]
  Testosterone -> the complex of AR/117083296 [AR] + HSP90AA1 group
  Progesterone/Flutamide/Estradiol-17beta -> the complex of AR/117083296 [AR] + HSP90AA1 group

Genes:
  TGFA (117061979): protransforming growth factor alpha isoform X1 [K08774]
  TCF7L1 (117062119): transcription factor 7-like 1 [K04490]
  IL1R2 (117062284): interleukin-1 receptor type 2 isoform X1 [K04387]
  SOS1 (117062427): son of sevenless homolog 1 isoform X1 [K03099]
  SRD5A2 (117063012): 3-oxo-5-alpha-steroid 4-dehydrogenase 2 [K12344; EC 1.3.1.22]
  RB1 (117063258): retinoblastoma-associated protein [K06618]
  PIK3R1 (117065206): phosphatidylinositol 3-kinase regulatory subunit alpha isoform X1 [K02649]
  PDGFRB (117065596): platelet-derived growth factor receptor beta [K05089; EC 2.7.10.1]
  FGFR2 (117065679): fibroblast growth factor receptor 2 isoform X1 [K05093; EC 2.7.10.1]
  TCF7 (117065864): transcription factor 7 isoform X1 [K02620]
  GRB2 (117066678): growth factor receptor-bound protein 2 [K04364]
  TCF7L2 (117066750): transcription factor 7-like 2 isoform X1 [K04491]
  ERBB2 (117067088): receptor tyrosine-protein kinase erbB-2 isoform X1 [K05083; EC 2.7.10.1]
  TP53 (117067758): cellular tumor antigen p53 isoform X1 [K04451]
  CHUK (117068535): inhibitor of nuclear factor kappa-B kinase subunit alpha isoform X1 [K04467; EC 2.7.11.10]
  E2F1 (117068658): LOW QUALITY PROTEIN: transcription factor E2F1 [K17454]
  MMP9 (117068860): matrix metalloproteinase-9 [K01403; EC 3.4.24.35]
  SOS2 (117069667): LOW QUALITY PROTEIN: son of sevenless homolog 2 [K03099]
  117069698: LOW QUALITY PROTEIN: heat shock protein HSP 90-alpha-like [K04079]
  NFKBIA (117069810): NF-kappa-B inhibitor alpha [K04734]
  IGF1R (117070145): insulin-like growth factor 1 receptor isoform X1 [K05087; EC 2.7.10.1]
  MAP2K1 (117070473): dual specificity mitogen-activated protein kinase kinase 1 [K04368; EC 2.7.12.2]
  SPINT1 (117070849): kunitz-type protease inhibitor 1 isoform X1 [K15619]
  AKT1 (117071286): RAC-alpha serine/threonine-protein kinase [K04456; EC 2.7.11.1]
  HSP90AA1 (117071348): heat shock protein HSP 90-alpha [K04079]
  BRAF (117072297): serine/threonine-protein kinase B-raf isoform X1 [K04365; EC 2.7.11.1]
  PDGFA (117072614): platelet-derived growth factor subunit A isoform X1 [K04359]
  CREB5 (117072944): cyclic AMP-responsive element-binding protein 5 isoform X1 [K09047]
  EGFR (117073506): epidermal growth factor receptor isoform X1 [K04361; EC 2.7.10.1]
  CREB3L2 (117073578): cyclic AMP-responsive element-binding protein 3-like protein 2 [K09048]
  117074457: heat shock protein HSP 90-beta-like [K04079]
  NRAS (117074634): GTPase NRas [K07828]
  PIK3R2 (117075022): phosphatidylinositol 3-kinase regulatory subunit beta [K02649]
  CREB3L3 (117075642): cyclic AMP-responsive element-binding protein 3-like protein 3 isoform X1 [K09048]
  AKT3 (117076331): RAC-gamma serine/threonine-protein kinase isoform X1 [K04456; EC 2.7.11.1]
  MAP2K2 (117076490): dual specificity mitogen-activated protein kinase kinase 2 [K04369; EC 2.7.12.2]
  INSRR (117076784): insulin receptor-related protein [K05086; EC 2.7.10.1]
  AR (117077749): LOW QUALITY PROTEIN: androgen receptor [K08557]
  ARAF (117078298): serine/threonine-protein kinase A-Raf [K08845; EC 2.7.11.1]
  IKBKG (117078341): LOW QUALITY PROTEIN: NF-kappa-B essential modulator [K07210]
  CCNE2 (117079029): G1/S-specific cyclin-E2 isoform X1 [K06626]
  CREB3L1 (117079895): cyclic AMP-responsive element-binding protein 3-like protein 1 [K09048]
  PDGFD (117080013): platelet-derived growth factor D isoform X1 [K05450]
  BAD (117080612): bcl2-associated agonist of cell death [K02158]
  GSTP1 (117081010): glutathione S-transferase P [K23790; EC 2.5.1.18]
  INS (117081143): insulin [K04526]
  MMP3 (117081262): stromelysin-1 [K01394; EC 3.4.24.17]
  RELA (117081405): transcription factor p65 [K04735]
  CCND1 (117081518): G1/S-specific cyclin-D1 [K04503]
  HRAS (117081688): GTPase HRas isoform X1 [K02833]
  PLAU (117082114): urokinase-type plasminogen activator isoform X1 [K01348; EC 3.4.21.73]
  117082707: heat shock protein HSP 90-beta-like [K04079]
  ZEB1 (117082735): zinc finger E-box-binding homeobox 1 isoform X1 [K09299]
  RAF1 (117083269): RAF proto-oncogene serine/threonine-protein kinase isoform X1 [K04366; EC 2.7.11.1]
  117083296: androgen receptor [K08557]
  GSK3B (117083458): glycogen synthase kinase-3 beta isoform X1 [K03083; EC 2.7.11.26]
  PIK3CA (117083761): phosphatidylinositol 4,5-bisphosphate 3-kinase catalytic subunit alpha isoform isoform X1 [K00922; EC 2.7.1.153]
  117083793: LOW QUALITY PROTEIN: 3-phosphoinositide-dependent protein kinase 1-like [K06276; EC 2.7.11.1]
  ETV5 (117083853): ETS translocation variant 5 [K15593]
  CTNNB1 (117083938): catenin beta-1 isoform X1 [K02105]
  PIK3CB (117084122): phosphatidylinositol 4,5-bisphosphate 3-kinase catalytic subunit beta isoform [K00922; EC 2.7.1.153]
  117084479: LOW QUALITY PROTEIN: RAF proto-oncogene serine/threonine-protein kinase-like [K04366; EC 2.7.11.1]
  PDGFRA (117085606): platelet-derived growth factor receptor alpha [K04363; EC 2.7.10.1]
  NFKB1 (117085710): nuclear factor NF-kappa-B p105 subunit isoform X1 [K02580]
  LEF1 (117085762): lymphoid enhancer-binding factor 1 isoform X1 [K04492]
  EGF (117085785): pro-epidermal growth factor isoform X1 [K04357]
  PTEN (117086074): phosphatidylinositol 3,4,5-trisphosphate 3-phosphatase and dual-specificity protein phosphatase PTEN isoform X1 [K01110; EC 3.1.3.16, 3.1.3.48, 3.1.3.67]
  E2F3 (117086783): transcription factor E2F3 isoform X1 [K06620]
  CDKN1A (117087134): cyclin-dependent kinase inhibitor 1 [K06625]
  HSP90AB1 (117087288): heat shock protein HSP 90-beta [K04079]
  MAPK3 (117087606): mitogen-activated protein kinase 3 isoform X1 [K04371; EC 2.7.11.24]
  HSP90B1 (117089519): endoplasmin [K09487]
  IGF1 (117089531): insulin-like growth factor I isoform X1 [K05459]
  MDM2 (117089769): E3 ubiquitin-protein ligase Mdm2 isoform X1 [K06643; EC 2.3.2.27]
  CDK2 (117089961): cyclin-dependent kinase 2 [K02206; EC 2.7.11.22]
  CDKN1B (117090495): cyclin-dependent kinase inhibitor 1B isoform X1 [K06624]
  117091652: prostate-specific antigen isoform X1 [K01351; EC 3.4.21.77]
  AKT2 (117091956): RAC-beta serine/threonine-protein kinase isoform X1 [K04456; EC 2.7.11.1]
  CCNE1 (117092263): G1/S-specific cyclin-E1 isoform X1 [K06626]
  PIK3R3 (117092662): phosphatidylinositol 3-kinase regulatory subunit gamma isoform X1 [K02649]
  E2F2 (117093139): transcription factor E2F2 isoform X1 [K09389]
  CASP9 (117093253): caspase-9 isoform X1 [K04399; EC 3.4.22.62]
  MTOR (117093322): serine/threonine-protein kinase mTOR isoform X1 [K07203; EC 2.7.11.1]
  PIK3CD (117093348): phosphatidylinositol 4,5-bisphosphate 3-kinase catalytic subunit delta isoform isoform X1 [K00922; EC 2.7.1.153]
  NKX3-1 (117093523): homeobox protein Nkx-3.1 [K09348]
  CREB1 (117094598): cyclic AMP-responsive element-binding protein 1 isoform X1 [K05870]
  FGFR1 (117094867): fibroblast growth factor receptor 1 isoform X1 [K04362; EC 2.7.10.1]
  PLAT (117095617): tissue-type plasminogen activator [K01343; EC 3.4.21.68]
  IKBKB (117095630): inhibitor of nuclear factor kappa-B kinase subunit beta isoform X1 [K07209; EC 2.7.11.10]
  ERG (117095774): transcriptional regulator ERG isoform X1 [K09435]
  TMPRSS2 (117095813): transmembrane protease serine 2 isoform X1 [K09633; EC 3.4.21.122]
  EP300 (117096425): histone acetyltransferase p300 isoform X1 [K04498; EC 2.3.1.48]
  ATF4 (117096463): cyclic AMP-dependent transcription factor ATF-4 [K04374]
  PDGFB (117096471): platelet-derived growth factor subunit B [K17386]
  MAPK1 (117096627): mitogen-activated protein kinase 1 [K04371; EC 2.7.11.24]
  FOXO1 (117097036): forkhead box protein O1 isoform X1 [K07201]
  CREBBP (117097726): CREB-binding protein isoform X1 [K04498; EC 2.3.1.48]
  CREB3 (117099006): cyclic AMP-responsive element-binding protein 3 [K09048]
  BCL2 (117099723): apoptosis regulator Bcl-2 isoform X1 [K02161]

Compounds on the reference map, across all species:
Androstenedione; Progesterone; Testosterone; Cortisol; Cortisone; Estradiol-17beta; Dehydroepiandrosterone; Dihydrotestosterone; Phosphatidylinositol-3,4,5-trisphosphate; Flutamide; 2-Amino-1-methyl-6-phenylimidazo[4,5-b]pyridine

Diseases:
  Prostate cancer (H00024)

Related pathways:
  Steroid hormone biosynthesis; MAPK signaling pathway; Cytokine-cytokine receptor interaction; Cell cycle; p53 signaling pathway; PI3K-Akt signaling pathway; Apoptosis; Transcriptional misregulation in cancer
